Coenzyme metabolism > iron-sulfur cluster assembly machinery > mitochondrial ISC system > export machinery > transport protein (ATM)
Hordeum vulgare, MapMan bin assignment (PLAZA 5.0)

Identifier: 7.11.2.3.1
Parent bin: Coenzyme metabolism > iron-sulfur cluster assembly machinery > mitochondrial ISC system > export machinery

Genes assigned to this bin (2):
- Horvu_MOREX_2H01G030300
- Horvu_MOREX_4H01G272700
